Dioxin degradation in Pseudomonas poae RE*1-1-14
Subsystem of Path2Models BMID000000142439, a genome-scale metabolic model of Pseudomonas poae RE*1-1-14. It holds 5 reactions and 2 genes.
The model assigns no subsystems; reactions are grouped by the KEGG pathway of their KEGG reaction, so a group may be only a fragment of its pathway. Arrows are two-way because the pipeline did not curate directions.

- H2O + 2-Hydroxy-2,4-pentadienoate <-> 4-hydroxy-2-oxopentanoate in the intracellular. R02601 (EC 4.2.1.-, 4.2.1.80), encoded by H045_RS07770 [H045_07780].
- H(+) + NADH(2-) + biphenyl + dioxygen <-> (1S,2R)-3-phenylcyclohexa-3,5-diene-1,2-diol + NAD(+) in the intracellular. biphenyl,NADH2:oxygen oxidoreductase (2,3-hydroxylating) (EC 1.14.12.18), encoded by H045_RS07300 [H045_07310].
- H(+) + biphenyl + dioxygen + NADPH <-> (1S,2R)-3-phenylcyclohexa-3,5-diene-1,2-diol + NADP(+) in the intracellular. biphenyl,NADH:oxygen oxidoreductase (2,3-hydroxylating) (EC 1.14.12.18), encoded by H045_RS07300 [H045_07310].
- H(+) + dioxygen + NADPH + 4-chlorobiphenyl <-> NADP(+) + (1S,2R)-3-(4-chlorophenyl)cyclohexa-3,5-diene-1,2-diol in the intracellular. R05262 (EC 1.14.12.18), encoded by H045_RS07300 [H045_07310].
- H(+) + NADH(2-) + dioxygen + 4-chlorobiphenyl <-> (1S,2R)-3-(4-chlorophenyl)cyclohexa-3,5-diene-1,2-diol + NAD(+) in the intracellular. biphenyl,NADH:oxygen oxidoreductase (2,3-hydroxylating) (EC 1.14.12.18), encoded by H045_RS07300 [H045_07310].

Genes: H045_RS07770, H045_RS07300